Phosphatidylethanolamine biosynthesis in Chiloscyllium punctatum

Class: Phospholipid metabolism. Proteins placed by automatic annotation (unreviewed entries).

Sub-pathway: phosphatidylethanolamine from CDP-diacylglycerol
Step 2 of 2: phosphatidylserine decarboxylase (EC 4.1.1.65). Genes: PISD (chiPu_0013412, A0A401SX16)
  a 1,2-diacyl-sn-glycero-3-phospho-L-serine + H(+) = a 1,2-diacyl-sn-glycero-3-phosphoethanolamine + CO2 [RHEA:20828]

Not placed at a step:
Other members. Genes: chiPu_0016105 (A0A401T4K2)
